Biosynthesis of enediyne antibiotics - Dactylosporangium vinaceum NRRL B-16297
KEGG pathway dvc01059
Organism: Dactylosporangium vinaceum NRRL B-16297 (Prokaryotes > Bacteria > Actinomycetota > Dactylosporangium)
Derived from the reference map by orthology, which does not show that the pathway is active here.
Class: Metabolism > Metabolism of terpenoids and polyketides

Enediyne natural products are potent antitumor antibiotics produced by a variety of Actinomycetes. Enediyne has a unique structure consisting of three building blocks: aromatic, sugar and enediyne core. The enediyne core contains two acetylenic groups conjugated to a double bond in a 9- or 10-membered ring, and it is synthesized by an iterative type I polyketide synthase and other tailoring proteins. The 10-membered enediyne such as calicheamicin also contains an allylic trisulfide group, which acts as a trigger for diradical formation. This diagram shows the biosynthesis of C-1027, maduropeptin, neocarzinostatin, kedarcidin and calicheamicin. Some aromatic moieties are synthesized via iterative type I polyketide synthases, and others are derived from chorismate and aromatic amino acids such as tyrosine and azatyrosine. Finally, the aromatic and sugar building blocks are attached to the enediyne core by acyltransferases, condensation enzymes and glucosyltransferases.

Reactions:
- 2,7-Dihydroxy-5-methyl-1-naphthoate => 2-Hydroxy-7-methoxy-5-methyl-1-naphthoate. S-Adenosyl-L-methionine + 2,7-Dihydroxy-5-methyl-1-naphthoate <=> S-Adenosyl-L-homocysteine + 2-Hydroxy-7-methoxy-5-methyl-1-naphthoate (R10963, EC 2.1.1.303). Catalysed by 2,7-dihydroxy-5-methyl-1-naphthoate 7-O-methyltransferase: Dvina_22655.
- (S)-beta-Tyrosyl-[pcp] => (S)-3-Chloro-beta-tyrosyl-[pcp]. (S)-beta-Tyrosyl-[pcp] + FADH2 + Cl- + Oxygen + H+ <=> (S)-3-Chloro-beta-tyrosyl-[pcp] + FAD + 2 H2O (R11368, EC 1.14.19.-). Catalysed by FAD-dependent halogenase: Dvina_18580; flavin reductase: Dvina_20390, Dvina_25525.
- (R)-2-Aza-beta-tyrosyl-[pcp] => (R)-2-Aza-3-chloro-beta-tyrosyl-[pcp]. (R)-2-Aza-beta-tyrosyl-[pcp] + FADH2 + Cl- + Oxygen + H+ <=> (R)-2-Aza-3-chloro-beta-tyrosyl-[pcp] + FAD + 2 H2O (R11393, EC 1.14.19.-). Catalysed by FAD-dependent halogenase: Dvina_18580; flavin reductase: Dvina_20390, Dvina_25525.
- D-Mannose 1-phosphate <=> NDP-D-mannose (R11429). Catalysed by NDP-mannose synthase: Dvina_17975.
- NDP-2-amino-4-oxo-2,6-dideoxy-D-galactose <=> NDP-2-amino-2,6-dideoxy-D-galactose (R11433). Catalysed by NDP-hexose 4-ketoreductase: Dvina_17980.

Other genes on the map:
- Dvina_32555: epoxide hydrolase [K21159]

Compounds on the reference map, across all species:
L-Tyrosine; Malonyl-CoA; Chorismate; D-Mannose 1-phosphate; 6-Methylsalicylate; C-1027 Chromophore; Aromatized C-1027 chromophore; dTDP-4-dimethylamino-4,6-dideoxy-5-C-methyl-D-allose; 3,4-Dihydro-7-methoxy-2-methylene-3-oxo-2H-1,4-benzoxazine-5-carbonyl-CoA; (S)-3-Chloro-4,5-dihydroxy-beta-phenylalanyl-[pcp]; 3,4-Dihydro-7-methoxy-2-methylene-3-oxo-2H-1,4-benzoxazine-5-carboxylic acid; Calicheamicin gamma(1)I; Neocarzinostatin chromophore; 2-Amino-2-deoxyisochorismate; 3-(1-Carboxyvinyloxy)anthranilate; (S)-3-Chloro-beta-tyrosyl-[pcp]; 2-Hydroxy-7-methoxy-5-methyl-1-naphthoate; 2-Hydroxy-7-methoxy-5-methyl-1-naphthoyl-CoA; 2-Hydroxy-5-methyl-1-naphthoate; 2,7-Dihydroxy-5-methyl-1-naphthoate; Maduropeptin chromophore; Kedarcidin chromophore; 3,4-Dihydro-2-methylene-3-oxo-2H-1,4-benzoxazine-5-carboxylate; 3,4-Dihydro-7-hydroxy-2-methylene-3-oxo-2H-1,4-benzoxazine-5-carboxylate; (S)-beta-Tyrosine; (S)-beta-Tyrosyl-[pcp]; 3-(4-Hydroxyphenyl)-3-oxopropanoyl-[pcp]; 6-Methylsalicylyl-CoA; 3,6-Dimethylsalicylyl-CoA; NDP-D-mannose; NDP-4-oxo-6-deoxy-D-mannose; NDP-2,6-dideoxy-D-glycero-hex-2-enos-4-ulose; NDP-2-amino-4-oxo-2,6-dideoxy-D-galactose; NDP-2-amino-2,6-dideoxy-D-galactose; NDP-2-methylamino-2,6-dideoxy-D-galactose; 3,6,8-Trihydroxy-2-naphthoate; 3,6,7,8-Tetrahydroxy-2-naphthoate; 3-Hydroxy-6,7,8-trimethoxy-2-naphthoate; 3-Hydroxy-7,8-dimethoxy-6-isopropoxy-2-naphthoate; 3-Hydroxy-7,8-dimethoxy-6-isopropoxy-2-naphthoyl-CoA; Azatyrosine; (R)-2-Aza-beta-tyrosine; (R)-2-Aza-beta-tyrosyl-[pcp]; (R)-2-Aza-3-chloro-beta-tyrosyl-[pcp]; Calicheamicinone; Calicheamicin T0; 4-Deoxy-4-thio-alpha-D-digitoxosyl-calicheamicin T0; Calicheamicin PsAg; Calicheamicin alpha1(I); Calicheamicin alpha3(I); Orsellinate-[acp]; 2-Methoxyorsellinate-[acp]; 5-Iodo-2-methoxyorsellinate-[acp]; 3-Hydroxy-5-iodo-2-methoxyorsellinate-[acp]; 5-Iodo-2,3-dimethoxyorsellinate-[acp]; dTDP-4-hydroxyamino-4,6-dideoxy-alpha-D-glucose; dTDP-4-deoxy-4-thio-alpha-D-digitoxose; dTDP-3-O-methyl-beta-L-rhamnose; dTDP-4-ethylamino-3-O-methyl-2,4-dideoxy-L-threo-pentopyranose; 3-Hydroxyhexadeca-4,6,8,10,12,14-hexaenoyl-[acp]; 1,3,5,7,9,11,13-Pentadecaheptaene; 3-(2-Chloro-3-hydroxy-4-methoxyphenyl)-3-hydroxypropanoyl-[pcp]; dTDP-madurosamine

Related pathways:
- Phenylalanine, tyrosine and tryptophan biosynthesis; Polyketide sugar unit biosynthesis; Pyruvate metabolism
